Organism: Bos taurus

Ligands in cell-cell communication lists:
IL17A (Interleukin-17A): listed by ConnectomeDB2025; inferred from the human pair; PMID 18684971, 9367539
IL17C: listed by ConnectomeDB2025; inferred from the human pair; PMID 21993848
IL17F: listed by ConnectomeDB2025; inferred from the human pair; PMID 18684971
IL25: listed by ConnectomeDB2025; inferred from the human pair; PMID 11058597

Receptor: IL17RA